tRNA modification in Methanimicrococcus sp. Es2

Genome GCF_032594435.1 (Euryarchaeota); 27 of 67 orthologous groups present.

- DusA, tRNA-dihydrouridine synthase (COG0042; EC 1.3.1.91): MmiEs2_RS01880 (WP_316559741.1, 387 aa), MmiEs2_RS07665 (WP_316559278.1, 351 aa)
- MiaB, tRNA A37 methylthiotransferase MiaB (COG0621; EC 2.8.4.3): MmiEs2_RS08280 (WP_316559388.1, 452 aa)
- TsaC, tRNA A37 threonylcarbamoyladenosine synthetase subunit TsaC/SUA5/YrdC (COG0009; EC 2.7.7.87): MmiEs2_RS06610 (WP_316559085.1, 211 aa)
- TsaD, tRNA A37 threonylcarbamoyltransferase TsaD (COG0533; EC 2.3.1.234): MmiEs2_RS04020 (WP_316560139.1, 573 aa)
- Bud32, tRNA A37 threonylcarbamoyltransferase component Bud32 (COG3642): MmiEs2_RS04020 (WP_316560139.1, 573 aa)
- Pcc1, tRNA A37 threonylcarbamoyladenosine modification (KEOPS) complex,  Pcc1 subunit (COG2892): MmiEs2_RS02325 (WP_316559827.1, 81 aa)
- Trm11, tRNA G10 N-methylase Trm11 (COG1041; EC 2.1.1.214): MmiEs2_RS08325 (WP_316559397.1, 367 aa)
- QueC, 7-cyano-7-deazaguanine synthase (queuosine biosynthesis) (COG0603; EC 6.3.4.20): MmiEs2_RS04245 (WP_316560177.1, 232 aa)
- QueG, Epoxyqueuosine reductase QueG (queuosine biosynthesis) (COG1600; EC 1.17.99.6): MmiEs2_RS03315 (WP_316560012.1, 288 aa)
- CCA1, tRNA nucleotidyltransferase (CCA-adding enzyme) (COG1746; EC 2.7.7.72): MmiEs2_RS06225 (WP_316559011.1, 464 aa)
- Cgi121, tRNA threonylcarbamoyladenosine modification (KEOPS) complex,  Cgi121 subunit (COG1617): MmiEs2_RS08270 (WP_316559387.1, 174 aa)
- Pus10, tRNA U54 and U55 pseudouridine synthase Pus10 (COG1258; EC 5.4.99.25): MmiEs2_RS01075 (WP_316559595.1, 447 aa)
- SEN2, tRNA splicing endonuclease subunit SEN34 (COG1676; EC 4.6.1.16): MmiEs2_RS01165 (WP_316560215.1, 357 aa)
- TiaS, tRNA(Ile2) C34 agmatinyltransferase TiaS (COG1571; EC 6.3.4.22): MmiEs2_RS03035 (WP_316559962.1, 303 aa), MmiEs2_RS04930 (WP_316558773.1, 441 aa)
- TilS, tRNA(Ile)-lysidine synthase TilS/MesJ or tRNA-C32 2-thiocytidine synthase TtcA (COG0037; EC 6.3.4.19;EC 2.8.1.-): MmiEs2_RS06700 (WP_316559105.1, 316 aa)
- Trm5, tRNA-G37 N-methylase Trm5 (COG2520; EC 2.1.1.228): MmiEs2_RS03120 (WP_316559978.1, 294 aa), MmiEs2_RS08290 (WP_316559390.1, 407 aa)
- Trm7, tRNA-C32/G34 (ribose-2'-O)-methylase Trm7 (COG0293; EC 2.1.1.205): MmiEs2_RS04105 (WP_316560155.1, 309 aa)
- TrmJ, tRNA-C32,U32 (ribose-2'-O)-methylase TrmJ or a related methyltransferase (COG0565; EC 2.1.1.200): MmiEs2_RS01750 (WP_316559718.1, 300 aa)
- Dcm, tRNA-C38 C5-methylase DNMT2/TRDMT1 (COG0270; EC 2.1.1.204): MmiEs2_RS05320 (WP_316558845.1, 375 aa)
- CmoM, tRNA-U34 5-carboxymethoxyuridine methylase CmoM (COG2227; EC:2.1.1.-): MmiEs2_RS07505 (WP_316559248.1, 1189 aa)
- TrmY, tRNA pseudouridine-54 N-methylase (COG1901; EC 2.1.1.257): MmiEs2_RS04740 (WP_316558738.1, 210 aa)
- Trm1, tRNA-G26 N,N-dimethylase Trm1 (COG1867; EC 2.1.1.216): MmiEs2_RS02745 (WP_316559908.1, 382 aa)
- TruA, tRNA-U38,U39,U40 pseudouridine synthase TruA (COG0101; EC 5.4.99.12): MmiEs2_RS08330 (WP_316559398.1, 278 aa)
- TruB, tRNA-U55 pseudouridine synthase TruB (COG0130; EC 5.4.99.25): MmiEs2_RS08230 (WP_316559382.1, 357 aa)
- TruD, tRNA(Glu) U13 pseudouridine synthase TruD (COG0585; EC 5.4.99.27): MmiEs2_RS03610 (WP_316560068.1, 465 aa)
- Tyw1, Wyosine [tRNA(Phe)-imidazoG37] synthetase (COG0731; EC 4.1.3.44): MmiEs2_RS00150 (WP_316559430.1, 336 aa)
- , Predicted subunit of tRNA(5-methylaminomethyl-2-thiouridylate) methyltransferase (COG2117): MmiEs2_RS03800 (WP_316560100.1, 205 aa)
Not found in this genome: MiaA (COG0324), MiaE (COG4445), TsaB (COG1214), TsaE (COG0802), TcdA (COG1179), TrmB (COG0220), TrmD (COG0336), MnmA (COG0482), MnmC (COG4121), MnmE (COG0486), MnmG (COG0445), PcnB (COG0617), QueA (COG0809), QueD (COG0720), QueE (COG0602), QueFC (COG0780), Gcd14 (COG2519), SelU (COG2603), SpoU (COG0566), TadA (COG0590), Tan1 (COG1818), RluF (COG1187), Tgt (COG0343), Thg1 (COG4021), TmcA (COG1444), TmcAL (COG1323), Trl1 (COG5324), Trm4 (COG0144), TrmA (COG2265), TrmFO (COG1206), CmoB (COG0500), TapT (COG1187), TrmK (COG2384), TrmL (COG0219), TrmN6 (COG4123), TrmO (COG1720), TrmR (COG4122), Trm10 (COG2419), Trm14 (COG0116), Tyw3 (COG1590)
